# Protein translocation > nucleus > nuclear pore complex (NPC) > outer ring > scaffold nucleoporin (NUP96/MOS3)

Organism: Oryza sativa Japonica Group
Source: MapMan bin assignment (MapMan store resource 541)

Genes assigned to this bin (1):
- LOC4331780 (nuclear pore complex protein NUP96)

Identifier: 23.5.1.1.4
Parent bin: Protein translocation > nucleus > nuclear pore complex (NPC) > outer ring
